Metabolism of xenobiotics by cytochrome P450 - Anguilla rostrata (American eel)
KEGG pathway arot00980
Organism: Anguilla rostrata (American eel) (Eukaryotes > Animals > Fishes > other Teleostei)
Projected from a reference pathway through KEGG orthologs, so not all of it need apply to this organism.
Class: Metabolism > Xenobiotics biodegradation and metabolism

[Reactions]
(1R,2S)-Naphthalene 1,2-oxide => (1R)-Hydroxy-(2R)-glutathionyl-1,2-dihydronaphthalene. (1R,2S)-Naphthalene 1,2-oxide + Glutathione <=> (1R)-Hydroxy-(2R)-glutathionyl-1,2-dihydronaphthalene (R07002, EC 2.5.1.18). Catalysed by prostaglandin-H2 D-isomerase / glutathione transferase: 135233580; glutathione S-transferase kappa 1: 135240836; glutathione S-transferase P: 135254556.
(1R,2S)-Naphthalene 1,2-oxide => 1,2-Dihydronaphthalene-1,2-diol. (1R,2S)-Naphthalene 1,2-oxide + H2O <=> 1,2-Dihydronaphthalene-1,2-diol (R07013, EC 3.3.2.9). Catalysed by microsomal epoxide hydrolase: ephx5 (135244422), ephx1 (135257488).
1,2-Dihydronaphthalene-1,2-diol => Naphthalene-1,2-diol. 1,2-Dihydronaphthalene-1,2-diol + NADP+ <=> Naphthalene-1,2-diol + NADPH + H+ (R07015, EC 1.3.1.20). Catalysed by dihydrodiol dehydrogenase / D-xylose 1-dehydrogenase (NADP): dhdh.2 (135255205).
(1S,2R)-Naphthalene 1,2-oxide => (1R)-Glutathionyl-(2R)-hydroxy-1,2-dihydronaphthalene. (1S,2R)-Naphthalene 1,2-oxide + Glutathione <=> (1R)-Glutathionyl-(2R)-hydroxy-1,2-dihydronaphthalene (R07003, EC 2.5.1.18). Catalysed by prostaglandin-H2 D-isomerase / glutathione transferase: 135233580; glutathione S-transferase kappa 1: 135240836; glutathione S-transferase P: 135254556.
(1S,2R)-Naphthalene 1,2-oxide => (1S)-Hydroxy-(2S)-glutathionyl-1,2-dihydronaphthalene. (1S,2R)-Naphthalene 1,2-oxide + Glutathione <=> (1S)-Hydroxy-(2S)-glutathionyl-1,2-dihydronaphthalene (R07004, EC 2.5.1.18). Catalysed by prostaglandin-H2 D-isomerase / glutathione transferase: 135233580; glutathione S-transferase kappa 1: 135240836; glutathione S-transferase P: 135254556.
(1S,2R)-Naphthalene 1,2-oxide => 1,2-Dihydronaphthalene-1,2-diol. (1S,2R)-Naphthalene 1,2-oxide + H2O <=> 1,2-Dihydronaphthalene-1,2-diol (R07014, EC 3.3.2.9). Catalysed by microsomal epoxide hydrolase: ephx5, ephx1.
1-Nitronaphthalene-7,8-oxide => 1-Nitro-7-hydroxy-8-glutathionyl-7,8-dihydronaphthalene. 1-Nitronaphthalene-7,8-oxide + Glutathione <=> 1-Nitro-7-hydroxy-8-glutathionyl-7,8-dihydronaphthalene (R07023, EC 2.5.1.18). Catalysed by prostaglandin-H2 D-isomerase / glutathione transferase: 135233580; glutathione S-transferase kappa 1: 135240836; glutathione S-transferase P: 135254556.
1-Nitronaphthalene-7,8-oxide => 1-Nitro-7-glutathionyl-8-hydroxy-7,8-dihydronaphthalene. 1-Nitronaphthalene-7,8-oxide + Glutathione <=> 1-Nitro-7-glutathionyl-8-hydroxy-7,8-dihydronaphthalene (R07024, EC 2.5.1.18). Catalysed by prostaglandin-H2 D-isomerase / glutathione transferase: 135233580; glutathione S-transferase kappa 1: 135240836; glutathione S-transferase P: 135254556.
1-Nitronaphthalene-5,6-oxide => 1-Nitro-5-hydroxy-6-glutathionyl-5,6-dihydronaphthalene. 1-Nitronaphthalene-5,6-oxide + Glutathione <=> 1-Nitro-5-hydroxy-6-glutathionyl-5,6-dihydronaphthalene (R07025, EC 2.5.1.18). Catalysed by prostaglandin-H2 D-isomerase / glutathione transferase: 135233580; glutathione S-transferase kappa 1: 135240836; glutathione S-transferase P: 135254556.
1-Nitronaphthalene-5,6-oxide => 1-Nitro-5-glutathionyl-6-hydroxy-5,6-dihydronaphthalene. 1-Nitronaphthalene-5,6-oxide + Glutathione <=> 1-Nitro-5-glutathionyl-6-hydroxy-5,6-dihydronaphthalene (R07026, EC 2.5.1.18). Catalysed by prostaglandin-H2 D-isomerase / glutathione transferase: 135233580; glutathione S-transferase kappa 1: 135240836; glutathione S-transferase P: 135254556.
1-Nitronaphthalene-5,6-oxide => 1-Nitro-5,6-dihydroxy-dihydronaphthalene. 1-Nitronaphthalene-5,6-oxide + H2O <=> 1-Nitro-5,6-dihydroxy-dihydronaphthalene (R07027, EC 3.3.2.9). Catalysed by microsomal epoxide hydrolase: ephx5, ephx1.
Bromobenzene-3,4-oxide => 3,4-Dihydro-3-hydroxy-4-S-glutathionyl bromobenzene. Bromobenzene-3,4-oxide + Glutathione <=> 3,4-Dihydro-3-hydroxy-4-S-glutathionyl bromobenzene (R07069, EC 2.5.1.18). Catalysed by prostaglandin-H2 D-isomerase / glutathione transferase: 135233580; glutathione S-transferase kappa 1: 135240836; glutathione S-transferase P: 135254556.
Bromobenzene-3,4-oxide => Bromobenzene-3,4-dihydrodiol. Bromobenzene-3,4-oxide + H2O <=> Bromobenzene-3,4-dihydrodiol (R07071, EC 3.3.2.9). Catalysed by microsomal epoxide hydrolase: ephx5, ephx1.
Bromobenzene-2,3-oxide => 2,3-Dihydro-2-S-glutathionyl-3-hydroxy bromobenzene. Bromobenzene-2,3-oxide + Glutathione <=> 2,3-Dihydro-2-S-glutathionyl-3-hydroxy bromobenzene (R07070, EC 2.5.1.18). Catalysed by prostaglandin-H2 D-isomerase / glutathione transferase: 135233580; glutathione S-transferase kappa 1: 135240836; glutathione S-transferase P: 135254556.
Bromobenzene-2,3-oxide => Bromobenzene-2,3-dihydrodiol. Bromobenzene-2,3-oxide + H2O <=> Bromobenzene-2,3-dihydrodiol (R07072, EC 3.3.2.9). Catalysed by microsomal epoxide hydrolase: ephx5, ephx1.
Benzo[a]pyrene => Benzo[a]pyrene-4,5-oxide + Benzo[a]pyrene-9,10-oxide + Benzo[a]pyrene-7,8-oxide. Benzo[a]pyrene + NADPH + Oxygen + H+ <=> Benzo[a]pyrene-9,10-oxide + NADP+ + H2O (R07079, EC 1.14.14.1). Catalysed by cytochrome P450 family 1 subfamily B1: cyp1b1 (135244744).
Benzo[a]pyrene-7,8-oxide => Benzo[a]pyrene-7,8-dihydrodiol. Benzo[a]pyrene-7,8-oxide + H2O <=> Benzo[a]pyrene-7,8-dihydrodiol (R07082, EC 3.3.2.9). Catalysed by microsomal epoxide hydrolase: ephx5, ephx1.
Benzo[a]pyrene-7,8-dihydrodiol => 7,8-Dihydro-7-hydroxy-8-S-glutathionyl-benzo[a]pyrene. Benzo[a]pyrene-7,8-dihydrodiol + Glutathione <=> 7,8-Dihydro-7-hydroxy-8-S-glutathionyl-benzo[a]pyrene + H2O (R07084, EC 2.5.1.18). Catalysed by prostaglandin-H2 D-isomerase / glutathione transferase: 135233580; glutathione S-transferase kappa 1: 135240836; glutathione S-transferase P: 135254556.
Benzo[a]pyrene-7,8-dihydrodiol => Benzo[a]pyrene-7,8-dihydrodiol-9,10-oxide. Benzo[a]pyrene-7,8-dihydrodiol + NADPH + Oxygen + H+ <=> Benzo[a]pyrene-7,8-dihydrodiol-9,10-oxide + NADP+ + H2O (R07085, EC 1.14.14.1). Catalysed by cytochrome P450 family 1 subfamily B1: cyp1b1.
9-Hydroxybenzo[a]pyrene => 9-Hydroxybenzo[a]pyrene-4,5-oxide. 9-Hydroxybenzo[a]pyrene + NADPH + Oxygen + H+ <=> 9-Hydroxybenzo[a]pyrene-4,5-oxide + NADP+ + H2O (R07087, EC 1.14.14.1). Catalysed by cytochrome P450 family 1 subfamily B1: cyp1b1.
Benzo[a]pyrene-4,5-oxide => 4,5-Dihydro-4-hydroxy-5-S-glutathionyl-benzo[a]pyrene. Benzo[a]pyrene-4,5-oxide + Glutathione <=> 4,5-Dihydro-4-hydroxy-5-S-glutathionyl-benzo[a]pyrene (R07083, EC 2.5.1.18). Catalysed by prostaglandin-H2 D-isomerase / glutathione transferase: 135233580; glutathione S-transferase kappa 1: 135240836; glutathione S-transferase P: 135254556.
Benzo[a]pyrene => Benzo[a]pyrene-4,5-oxide + Benzo[a]pyrene-9,10-oxide + Benzo[a]pyrene-7,8-oxide. Benzo[a]pyrene + NADPH + Oxygen + H+ <=> Benzo[a]pyrene-7,8-oxide + NADP+ + H2O (R07080, EC 1.14.14.1). Catalysed by cytochrome P450 family 1 subfamily B1: cyp1b1.
Benzo[a]pyrene => Benzo[a]pyrene-4,5-oxide + Benzo[a]pyrene-9,10-oxide + Benzo[a]pyrene-7,8-oxide. Benzo[a]pyrene + NADPH + Oxygen + H+ <=> Benzo[a]pyrene-4,5-oxide + NADP+ + H2O (R07081, EC 1.14.14.1). Catalysed by cytochrome P450 family 1 subfamily B1: cyp1b1.
2,2-Dichloroacetaldehyde => S-(2,2-Dichloro-1-hydroxy)ethyl glutathione. 2,2-Dichloroacetaldehyde + Glutathione <=> S-(2,2-Dichloro-1-hydroxy)ethyl glutathione (R07091, EC 2.5.1.18). Catalysed by prostaglandin-H2 D-isomerase / glutathione transferase: 135233580; glutathione S-transferase kappa 1: 135240836; glutathione S-transferase P: 135254556.
1,1-Dichloroethylene epoxide => 2-(S-Glutathionyl)acetyl chloride. 1,1-Dichloroethylene epoxide + Glutathione <=> 2-(S-Glutathionyl)acetyl chloride + Hydrochloric acid (R07092, EC 2.5.1.18). Catalysed by prostaglandin-H2 D-isomerase / glutathione transferase: 135233580; glutathione S-transferase kappa 1: 135240836; glutathione S-transferase P: 135254556.
2-(S-Glutathionyl)acetyl chloride => 2-(S-Glutathionyl)acetyl glutathione. 2-(S-Glutathionyl)acetyl chloride + Glutathione <=> 2-(S-Glutathionyl)acetyl glutathione + Hydrochloric acid (R07094, EC 2.5.1.18). Catalysed by prostaglandin-H2 D-isomerase / glutathione transferase: 135233580; glutathione S-transferase kappa 1: 135240836; glutathione S-transferase P: 135254556.
Chloroacetyl chloride => S-(2-Chloroacetyl)glutathione. Chloroacetyl chloride + Glutathione <=> S-(2-Chloroacetyl)glutathione + Hydrochloric acid (R07093, EC 2.5.1.18). Catalysed by prostaglandin-H2 D-isomerase / glutathione transferase: 135233580; glutathione S-transferase kappa 1: 135240836; glutathione S-transferase P: 135254556.
Chloral hydrate => Trichloroacetate. Chloral hydrate + NAD+ <=> Trichloroacetate + NADH + H+ (R07104, EC 1.2.1.5). Catalysed by aldehyde dehydrogenase (NAD(P)+): aldh3b1 (135243746), aldh3b4 (135264728).
Trichloroethanol <=> Trichloroethanol glucuronide. Trichloroethanol + UDP-glucuronate <=> Trichloroethanol glucuronide + UDP (R07106, EC 2.4.1.17). Catalysed by glucuronosyltransferase: 135241961, 135241963.
Trichloroethene => S-(1,2-Dichlorovinyl)glutathione. Trichloroethene + Glutathione <=> S-(1,2-Dichlorovinyl)glutathione + Hydrochloric acid (R07100, EC 2.5.1.18). Catalysed by prostaglandin-H2 D-isomerase / glutathione transferase: 135233580; glutathione S-transferase kappa 1: 135240836; glutathione S-transferase P: 135254556.
2-Bromoacetaldehyde => S-(Formylmethyl)glutathione. 2-Bromoacetaldehyde + Glutathione <=> S-(Formylmethyl)glutathione + Hydrobromic acid (R07116, EC 2.5.1.18). Catalysed by prostaglandin-H2 D-isomerase / glutathione transferase: 135233580; glutathione S-transferase kappa 1: 135240836; glutathione S-transferase P: 135254556.
1,2-Dibromoethane => Glutathione episulfonium ion. 1,2-Dibromoethane + Glutathione + H+ <=> Glutathione episulfonium ion + 2 Hydrobromic acid (R07113, EC 2.5.1.18). Catalysed by prostaglandin-H2 D-isomerase / glutathione transferase: 135233580; glutathione S-transferase kappa 1: 135240836; glutathione S-transferase P: 135254556.
Aflatoxin B1-exo-8,9-epoxide => Aflatoxin B1exo-8,9-epoxide-GSH. Aflatoxin B1-exo-8,9-epoxide + Glutathione <=> Aflatoxin B1exo-8,9-epoxide-GSH (R09409, EC 2.5.1.18). Catalysed by prostaglandin-H2 D-isomerase / glutathione transferase: 135233580; glutathione S-transferase kappa 1: 135240836; glutathione S-transferase P: 135254556.
Aflatoxin B1-exo-8,9-epoxide => Aflatoxin B1 diol. Aflatoxin B1-exo-8,9-epoxide + H2O <=> Aflatoxin B1 diol (R09410, EC 3.3.2.9). Catalysed by microsomal epoxide hydrolase: ephx5, ephx1.
Aflatoxin B1 dialdehyde <=> 1,2,3,4-Tetrahydro-alpha,7-dihydroxy-beta-(hydroxymethyl)-9-methoxy-3,4-dioxocyclopenta[c][1]benzopyran-6-propanal (R09412). Catalysed by aflatoxin B1 aldehyde reductase: akr7a3 (135237501).
1,2,3,4-Tetrahydro-alpha,7-dihydroxy-beta-(hydroxymethyl)-9-methoxy-3,4-dioxocyclopenta[c][1]benzopyran-6-propanal <=> 6-[2,3-Dihydroxy-1-(hydroxymethyl)propyl]-1,2-dihydro-7-hydroxy-9-methoxy-cyclopenta[c][1]benzopyran-3,4-dione (R09414). Catalysed by aflatoxin B1 aldehyde reductase: akr7a3.
Aflatoxin B1 dialdehyde <=> alpha-(1,2-Dihydroxyethyl)-1,2,3,4-tetrahydro-7-hydroxy-9-methoxy-3,4-dioxocyclopenta[c][1]benzopyran-6-acetaldehyde (R09413). Catalysed by aflatoxin B1 aldehyde reductase: akr7a3.
alpha-(1,2-Dihydroxyethyl)-1,2,3,4-tetrahydro-7-hydroxy-9-methoxy-3,4-dioxocyclopenta[c][1]benzopyran-6-acetaldehyde <=> 6-[2,3-Dihydroxy-1-(hydroxymethyl)propyl]-1,2-dihydro-7-hydroxy-9-methoxy-cyclopenta[c][1]benzopyran-3,4-dione (R09415). Catalysed by aflatoxin B1 aldehyde reductase: akr7a3.
7,12-Dimethylbenz[a]anthracene => 1a,11b-Dihydro-4,9-dimethylbenz[a]anthra[3,4-b]oxirene. 7,12-Dimethylbenz[a]anthracene + Oxygen + NADPH + H+ <=> 1a,11b-Dihydro-4,9-dimethylbenz[a]anthra[3,4-b]oxirene + H2O + NADP+ (R09416, EC 1.14.14.1). Catalysed by cytochrome P450 family 1 subfamily B1: cyp1b1.
1a,11b-Dihydro-4,9-dimethylbenz[a]anthra[3,4-b]oxirene => trans-3,4-Dihydro-3,4-dihydroxy-7,12-dimethylbenz[a]anthracene. 1a,11b-Dihydro-4,9-dimethylbenz[a]anthra[3,4-b]oxirene + H2O <=> trans-3,4-Dihydro-3,4-dihydroxy-7,12-dimethylbenz[a]anthracene (R09417, EC 3.3.2.9). Catalysed by microsomal epoxide hydrolase: ephx5, ephx1.
trans-3,4-Dihydro-3,4-dihydroxy-7,12-dimethylbenz[a]anthracene => (1aalpha,2beta,3alpha,11calpha)-1a,2,3,11c-Tetrahydro-6,11-dimethylbenzo[6,7]phenanthro[3,4-b]oxirene-2,3-diol. trans-3,4-Dihydro-3,4-dihydroxy-7,12-dimethylbenz[a]anthracene + Oxygen + NADPH + H+ <=> (1aalpha,2beta,3alpha,11calpha)-1a,2,3,11c-Tetrahydro-6,11-dimethylbenzo[6,7]phenanthro[3,4-b]oxirene-2,3-diol + H2O + NADP+ (R09418, EC 1.14.14.1). Catalysed by cytochrome P450 family 1 subfamily B1: cyp1b1.
4-(N-Nitrosomethylamino)-1-(3-pyridyl)-1-butanone => 4-(Methylnitrosamino)-1-(3-pyridyl)-1-butanol. 4-(N-Nitrosomethylamino)-1-(3-pyridyl)-1-butanone + NADPH + H+ <=> 4-(Methylnitrosamino)-1-(3-pyridyl)-1-butanol + NADP+ (R09420, EC 1.1.1.146, 1.1.1.184). Catalysed by carbonyl reductase 1: cbr1 (135250886), cbr1l (135263950); corticosteroid 11-beta-dehydrogenase isozyme 1: 135251292.
Links 4-(Methylnitrosamino)-1-(3-pyridyl)-1-butanol and 4-(Methylnitrosamino)-1-(3-pyridyl)-1-butanol glucuronide. 4-(Methylnitrosamino)-1-(3-pyridyl)-1-butanol + UDP-glucuronate <=> 4-(Methylnitrosamino)-1-(3-pyridyl)-1-butanol glucuronide + UDP (R09426, EC 2.4.1.17). Catalysed by glucuronosyltransferase: 135241961, 135241963.
Links 4-(Methylnitrosamino)-1-(3-pyridyl)-1-butanol and NNAL-N-glucuronide. 4-(Methylnitrosamino)-1-(3-pyridyl)-1-butanol + UDP-glucuronate <=> NNAL-N-glucuronide + UDP (R09427, EC 2.4.1.17). Catalysed by glucuronosyltransferase: 135241961, 135241963.
7,12-Dimethylbenz[a]anthracene => 7,12-Dimethylbenz[a]anthracene 5,6-oxide. 7,12-Dimethylbenz[a]anthracene + Oxygen + NADPH + H+ <=> 7,12-Dimethylbenz[a]anthracene 5,6-oxide + H2O + NADP+ (R09442, EC 1.14.14.1). Catalysed by cytochrome P450 family 1 subfamily B1: cyp1b1.
7,12-Dimethylbenz[a]anthracene 5,6-oxide => trans-5,6-Dihydro-5,6-dihydroxy-7,12-dimethylbenz[a]anthracene. 7,12-Dimethylbenz[a]anthracene 5,6-oxide + H2O <=> trans-5,6-Dihydro-5,6-dihydroxy-7,12-dimethylbenz[a]anthracene (R09443, EC 3.3.2.9). Catalysed by microsomal epoxide hydrolase: ephx5, ephx1.
